Pathway: Protein export - Streptococcus macedonicus
KEGG pathway smn03060
Organism: Streptococcus macedonicus (Prokaryotes > Bacteria > Bacilli > Streptococcus)
Derived from the reference map by orthology, which does not show that the pathway is active here.
Class: Genetic Information Processing > Folding, sorting and degradation

Genes
- secY (SMA_0070): Preprotein translocase SecY subunit [K03076]
- SMA_0148: Preprotein translocase subunit SecE [K03073]
- SMA_1604: Preprotein translocase subunit SecG [K03075]
- yajC (SMA_0227): Preprotein translocase subunit YajC [K03210]
- oxaA (SMA_1722): Inner membrane protein translocase component YidC, OxaA protein [K03217]
- SMA_2035: Inner membrane protein translocase component YidC, short form OxaI-like [K03217]
- secA (SMA_1802): Protein export cytoplasm protein SecA ATPase RNA helicase [K03070; EC 7.4.2.8]
- ffh (SMA_1006): Signal recognition particle, subunit Ffh SRP54 [K03106; EC 3.6.5.4]
- ftsY (SMA_1560): Signal recognition particle receptor protein FtsY (=alpha subunit) [K03110]
- spsB (SMA_0903): Signal peptidase I [K03100; EC 3.4.21.89]
- lepB (SMA_1850): Signal peptidase I [K03100; EC 3.4.21.89]
- spsB (SMA_1940): Signal peptidase I [K03100; EC 3.4.21.89]
- lspA (SMA_1266): Lipoprotein signal peptidase [K03101; EC 3.4.23.36]
